Pathway: Photosynthesis - antenna proteins - Quillaja saponaria (soapbark tree)
KEGG pathway qsa00196
Organism: Quillaja saponaria (soapbark tree) (Eukaryotes > Plants > Eudicots > Quillaja family)
Derived from the reference map by orthology, which does not show that the pathway is active here.
Class: Metabolism > Energy metabolism

Genes:
- O6P43_008619: Chlorophyll a-b binding protein, chloroplastic [K08907]
- O6P43_005048: Chlorophyll a-b binding protein, chloroplastic [K08907]
- O6P43_002643: Chlorophyll a-b binding protein, chloroplastic [K08908]
- O6P43_030599: Chlorophyll a-b binding protein, chloroplastic [K08908]
- O6P43_020687: Chlorophyll a-b binding protein, chloroplastic [K08909]
- O6P43_014419: Chlorophyll a-b binding protein, chloroplastic [K08909]
- O6P43_001968: Chlorophyll a-b binding protein, chloroplastic [K08910]
- O6P43_022861: Chlorophyll a-b binding protein, chloroplastic [K08910]
- O6P43_018922: Chlorophyll a-b binding protein, chloroplastic [K08911]
- O6P43_007312: Chlorophyll a-b binding protein, chloroplastic [K08912]
- O6P43_012919: Chlorophyll a-b binding protein, chloroplastic [K08912]
- O6P43_012920: Chlorophyll a-b binding protein, chloroplastic [K08912]
- O6P43_032098: Chlorophyll a-b binding protein, chloroplastic [K08912]
- O6P43_032099: Chlorophyll a-b binding protein, chloroplastic [K08912]
- O6P43_020732: Chlorophyll a-b binding protein, chloroplastic [K08913]
- O6P43_014482: Chlorophyll a-b binding protein, chloroplastic [K08913]
- O6P43_029039: Chlorophyll a-b binding protein, chloroplastic [K08914]
- O6P43_016614: Chlorophyll a-b binding protein, chloroplastic [K08915]
- O6P43_020206: Chlorophyll a-b binding protein, chloroplastic [K08915]
- O6P43_008313: Chlorophyll a-b binding protein, chloroplastic [K08916]
- O6P43_005470: Chlorophyll a-b binding protein, chloroplastic [K08916]
- O6P43_031589: Chlorophyll a-b binding protein, chloroplastic [K08917]
- O6P43_026657: Chlorophyll a-b binding protein, chloroplastic [K14172]
